AMP biosynthesis via de novo pathway in Teladorsagia circumcincta

Class: Purine metabolism. Proteins placed by automatic annotation (unreviewed entries).

Sub-pathway: AMP from IMP
Step 1 of 2: adenylosuccinate synthase (EC 6.3.4.4). Genes: TELCIR_12468 (A0A2G9U6E8)
  IMP + L-aspartate + GTP = N(6)-(1,2-dicarboxyethyl)-AMP + GDP + phosphate + 2 H(+) [RHEA:15753]
